Regulon: Scf00290.g14765 targets (part 2 of 2)
Species: Utricularia gibba
Database: PlantRegMap
Method: promoter scan with the factor's binding motif, no further support

Genes with the motif in their promoter, continued:
Scf02133.g25675, Scf00359.g16226, Scf00010.g1591, Scf00166.g11266, Scf00193.g12095, Scf00036.g4312, Scf01612.g25130, Scf01552.g25049, Scf00318.g15367, Scf00060.g6212, Scf00236.g13450, Scf00188.g11921, Scf00360.g16237, Scf00007.g1335, Scf00031.g3888, Scf00079.g7269, Scf00328.g15563, Scf00197.g12227, Scf00102.g8595, Scf00020.g2818, Scf00651.g20474, Scf00086.g7708, Scf00331.g15634, Scf00079.g7275, Scf00254.g13884,
Scf00319.g15388, Scf00804.g21904, Scf00005.g939, Scf00715.g21083, Scf00637.g20316, Scf01134.g23865, Scf00538.g19182, Scf00285.g14655, Scf03917.g26323, Scf00244.g13642, Scf00379.g16616, Scf01095.g23691, Scf00215.g12845, Scf00035.g4260, Scf00336.g15736, Scf00147.g10523, Scf00892.g22539, Scf00074.g7020, Scf00150.g10640, Scf00060.g6190, Scf00053.g5645, Scf00022.g3002, Scf00110.g8963, Scf00057.g5994, Scf00197.g12224,
Scf00244.g13631, Scf00043.g4925, Scf00306.g15147, Scf00086.g7729, Scf00200.g12354, Scf00088.g7798, ctg16566.g27140, Scf00014.g2089, Scf00076.g7133, Scf01284.g24411, Scf00484.g18413, Scf00008.g1419, Scf00884.g22482, Scf00668.g20654, Scf00031.g3895, Scf00719.g21110, Scf00007.g1219, Scf00409.g17172, Scf00045.g5054, Scf01102.g23730, ctg16329.g27122, Scf02628.g25945, Scf00087.g7760, Scf00299.g14982, Scf00009.g1571,
ctg10972.g26693, Scf00052.g5616, Scf00592.g19861, Scf00572.g19623, Scf00910.g22658, Scf00755.g21456, Scf00399.g16984, Scf00010.g1609, Scf00004.g746, Scf00083.g7555, Scf00008.g1422, Scf00264.g14114, Scf00056.g5901, Scf00285.g14654, Scf00118.g9372, Scf00286.g14673, Scf00197.g12223, Scf00497.g18633, Scf00786.g21754, Scf00339.g15804, Scf00091.g7991, Scf00251.g13795, Scf01264.g24349, Scf00817.g21994, Scf00334.g15708,
Scf00193.g12072, Scf00083.g7529, Scf01242.g24282, Scf00359.g16229, Scf00850.g22251, Scf00265.g14151, Scf00106.g8770, Scf00049.g5366, Scf00142.g10361, Scf01011.g23244, Scf00142.g10349, Scf00145.g10459, Scf00699.g20927, Scf00531.g19087, Scf00023.g3099, Scf00596.g19891, Scf00966.g23011, Scf00001.g371, Scf00010.g1595, Scf00079.g7317, Scf00342.g15871, Scf00328.g15564, Scf01787.g25349, Scf00121.g9473, Scf00644.g20400,
Scf00006.g1109, Scf00334.g15683, Scf00061.g6267, Scf00351.g16054, Scf00003.g650, Scf00244.g13622, Scf00377.g16567, Scf00004.g744, Scf01370.g24644, Scf00144.g10407, Scf00642.g20377, Scf00069.g6722, Scf00025.g3302, Scf00044.g5022, Scf00066.g6582, Scf00567.g19549, Scf00715.g21074, Scf03028.g26095, Scf00073.g6959, Scf00378.g16581, Scf00062.g6305, Scf00197.g12229, Scf00229.g13255, Scf00110.g8957, Scf00001.g340,
Scf00549.g19339, Scf00041.g4746, Scf01258.g24323, Scf00158.g10969, Scf00076.g7110, Scf00954.g22930, Scf00196.g12180, Scf00323.g15469, Scf00483.g18404, Scf00167.g11295, Scf00183.g11750, Scf00027.g3522, ctg26575.g27649, Scf00005.g1065, Scf00015.g2214, Scf00199.g12304, Scf00416.g17301, Scf00018.g2525, Scf00026.g3413, Scf00170.g11423, Scf00629.g20237, Scf00100.g8460, Scf00043.g4876, Scf00027.g3432, ctg18435.g27267,
Scf00060.g6176, Scf00379.g16609, Scf00046.g5179, Scf00536.g19163, Scf00097.g8308, ctg11677.g26760, Scf00715.g21084, Scf00027.g3477, Scf00539.g19199, Scf00111.g9020, Scf00026.g3357, Scf00060.g6200, Scf00022.g3037, Scf01515.g24981, Scf00039.g4578, Scf00937.g22823, Scf00041.g4795, Scf00038.g4473, Scf00450.g17884, Scf00039.g4548, Scf00267.g14191, Scf00218.g12958, Scf01226.g24226, Scf00056.g5911, Scf00021.g2974,
Scf00058.g6018, Scf00526.g19023, Scf01198.g24137, Scf00417.g17314, Scf00352.g16078, Scf00706.g21004, Scf00428.g17504, Scf00275.g14406, Scf00020.g2767, Scf00016.g2293, Scf00001.g361, Scf01785.g25347, Scf00007.g1209, Scf02817.g26022, Scf00181.g11712, Scf00032.g4006, Scf00265.g14146, Scf00042.g4825, Scf00028.g3587, Scf00127.g9755, Scf00066.g6538, Scf00024.g3191, Scf00004.g857, Scf00014.g2096, Scf00245.g13677,
Scf00068.g6679, Scf00072.g6891, Scf00127.g9774, Scf00539.g19198, Scf00091.g7983, Scf00303.g15083, Scf00489.g18518, Scf00128.g9823, Scf00005.g947, Scf00248.g13735, Scf00001.g262, Scf00259.g13989, Scf00652.g20482, Scf00288.g14731, Scf00189.g11953, Scf00032.g3951, Scf00032.g4007, Scf00060.g6170, Scf00011.g1731, Scf00650.g20468, Scf00058.g6060, Scf00896.g22567, Scf00473.g18249, Scf00286.g14694, Scf00204.g12459,
Scf00122.g9527, Scf00701.g20957, Scf00407.g17136, Scf00168.g11318, Scf00015.g2221, Scf00321.g15416, Scf00079.g7305, Scf00009.g1549, Scf00864.g22338, Scf00226.g13155, ctg18823.g27299, Scf00018.g2545, Scf00019.g2747, Scf00044.g4973, Scf00028.g3528, Scf00244.g13636, Scf00254.g13887, Scf00689.g20824, Scf01212.g24185, Scf00599.g19940, Scf00516.g18910, Scf00422.g17404, Scf00886.g22488, Scf01395.g24695, Scf00134.g10065,
Scf00619.g20138, Scf01409.g24741, Scf00108.g8855, Scf00196.g12181, Scf00092.g8026, Scf01392.g24686, Scf00235.g13426, Scf00004.g803, Scf01667.g25208, Scf00055.g5815, Scf00091.g7973, Scf00380.g16622, Scf00771.g21614, Scf00242.g13587, Scf00380.g16627, Scf00082.g7517, Scf00274.g14379, Scf00106.g8750, Scf00508.g18776, Scf00685.g20786, Scf00658.g20555, Scf01011.g23242, Scf00362.g16293, Scf00058.g6011, Scf00033.g4075,
Scf00126.g9716, Scf00195.g12153, Scf00415.g17271, Scf00113.g9121, Scf00134.g10073, Scf00160.g11044, Scf00625.g20195, Scf00029.g3694, Scf00008.g1376, Scf00228.g13222, Scf00001.g291, Scf00039.g4575, Scf00008.g1459, Scf03346.g26197, Scf00563.g19489, Scf00348.g15993, Scf00001.g70, Scf00246.g13701, Scf00037.g4381, Scf00904.g22621, Scf01111.g23762, Scf00118.g9379, Scf01665.g25201, Scf00064.g6431, Scf00379.g16608,
Scf00351.g16048, Scf00286.g14684, Scf00476.g18290, Scf00221.g13005, Scf00804.g21899, Scf00010.g1686, Scf00021.g2976, Scf00120.g9427, Scf00366.g16355, Scf00051.g5550, Scf00794.g21820, Scf00092.g8011, Scf00625.g20192, Scf00067.g6621, Scf00003.g669, Scf00815.g21983, ctg23600.g27518, Scf00106.g8763, Scf00167.g11289, Scf00554.g19392, Scf00433.g17594, Scf00048.g5298, Scf00701.g20955, Scf01330.g24538, Scf01860.g25430,
Scf00206.g12557, Scf00892.g22543, Scf00577.g19688, Scf00048.g5319, Scf00202.g12408, Scf00501.g18689, Scf00496.g18621, Scf00312.g15234, Scf00694.g20878, Scf00095.g8214, Scf00267.g14210, Scf00891.g22532, Scf00023.g3138, Scf00613.g20090, Scf00010.g1627, Scf00026.g3393, Scf01896.g25468, Scf00161.g11100, Scf00045.g5109, Scf00059.g6143, Scf00044.g5041, Scf00279.g14498, Scf00093.g8114, Scf01072.g23584, Scf00028.g3605,
Scf00151.g10703, Scf01415.g24758, Scf00084.g7588, Scf00004.g791, Scf00190.g11962, Scf00037.g4438, Scf01552.g25052, Scf00048.g5294, Scf00122.g9547, Scf00008.g1456, Scf00215.g12838, Scf00140.g10290, Scf01631.g25156, Scf00257.g13966, ctg62665.g28488, Scf00087.g7763, Scf01483.g24907, Scf00498.g18649, Scf00066.g6586, Scf00326.g15526, Scf00674.g20702, Scf00008.g1342, Scf00331.g15644, Scf00041.g4743, Scf00046.g5176,
Scf00068.g6685, Scf00743.g21343, Scf01159.g23994, Scf00435.g17636, Scf00073.g6948, Scf00014.g2118, ctg10061.g26598, Scf00148.g10579, Scf00119.g9406, Scf00054.g5779, Scf00029.g3636, Scf01339.g24555, Scf00665.g20626, Scf00599.g19938, Scf00018.g2553, Scf00024.g3200, Scf00007.g1253, Scf01405.g24733, Scf00295.g14874, Scf01063.g23542, Scf00038.g4517, Scf00024.g3194, Scf00323.g15463, Scf00193.g12084, Scf00772.g21627,
Scf00393.g16859, Scf02615.g25942, Scf00078.g7203, Scf00794.g21817, Scf00202.g12399, Scf00274.g14375, Scf00373.g16495, Scf01046.g23442, Scf00041.g4762, Scf00149.g10609, Scf00620.g20148, Scf00331.g15645, Scf00043.g4939, Scf00206.g12546, Scf00083.g7545, Scf01187.g24086, Scf00030.g3806, Scf00298.g14972, Scf00001.g260, Scf00133.g10034, Scf00441.g17741, Scf00960.g22973, Scf00281.g14556, Scf00149.g10629, Scf00175.g11554,
Scf00026.g3347, Scf01139.g23895, Scf00115.g9208, Scf00039.g4598, Scf00127.g9752, Scf00146.g10490, Scf00116.g9265, Scf00293.g14825, Scf02190.g25708, Scf00218.g12952, Scf00194.g12138, Scf00030.g3819, Scf00164.g11206, Scf00014.g2139, Scf00082.g7469, Scf00454.g17959, Scf00215.g12841, Scf00019.g2676, Scf00095.g8228, Scf00329.g15580, Scf00008.g1415, Scf00049.g5416, Scf00661.g20583, Scf01098.g23708, Scf00023.g3165,
Scf00005.g958, Scf00030.g3761, Scf00993.g23161, Scf00208.g12608, Scf00098.g8354, Scf00570.g19584, Scf00117.g9289, Scf00421.g17381, Scf00848.g22231, Scf00057.g5995, Scf01140.g23902, Scf01211.g24183, Scf00280.g14519, Scf00554.g19388, Scf00083.g7575, Scf00026.g3359, Scf01027.g23339, Scf00274.g14381, Scf00217.g12887, Scf00056.g5920, Scf00204.g12492, Scf00193.g12100, Scf00423.g17415, Scf00023.g3121, Scf01085.g23650,
Scf00003.g725, Scf01513.g24975, Scf01612.g25129, Scf00083.g7550, Scf00237.g13470, Scf00006.g1155, Scf00028.g3622, Scf00015.g2222, Scf00058.g6065, Scf00436.g17646, Scf00010.g1626, Scf00386.g16739, Scf00314.g15299, Scf00003.g603, Scf00205.g12494, Scf00055.g5834, Scf00075.g7058, Scf00059.g6083, Scf00079.g7268, Scf00182.g11735, Scf00145.g10458, Scf00752.g21431, Scf00023.g3132, Scf00677.g20737, Scf00008.g1365,
Scf02954.g26077, Scf00548.g19319, Scf01043.g23427, Scf00960.g22980, Scf00004.g861, Scf02747.g25997, Scf01452.g24845, Scf00020.g2840, Scf00277.g14445, Scf00759.g21492, Scf00299.g14979, Scf00466.g18136, Scf00478.g18318, Scf00380.g16632, Scf00029.g3683, Scf00040.g4668, Scf00524.g19019, Scf00110.g8969, Scf00034.g4160, Scf00133.g10037, Scf00245.g13674, Scf00511.g18823, Scf00043.g4953, Scf00003.g612, Scf04652.g26521,
Scf00002.g441, Scf00456.g17987, Scf01256.g24320, Scf00496.g18626, Scf01128.g23843, Scf00030.g3814, Scf00397.g16960, Scf00128.g9815, Scf00775.g21639, Scf00031.g3842, Scf01222.g24221, Scf01770.g25334, Scf00375.g16525, ctg12273.g26818, Scf00645.g20412, Scf01147.g23931, Scf00336.g15738, Scf00110.g8970, Scf00297.g14960, Scf00001.g342, Scf00074.g7000, Scf00300.g14990, Scf01140.g23903, Scf00026.g3355, Scf00149.g10591,
Scf00011.g1799, Scf00250.g13789, Scf00006.g1110, Scf00079.g7287, Scf00001.g233, Scf00179.g11662, ctg11603.g26753, Scf01247.g24291, Scf00280.g14528, Scf00696.g20905, Scf00098.g8363, Scf00003.g689, Scf00222.g13031, Scf01315.g24487, Scf00375.g16519, Scf00008.g1449, Scf00169.g11374, Scf00308.g15192, Scf00108.g8842, Scf00028.g3566, Scf00378.g16584, Scf00002.g558, Scf00038.g4475, Scf00419.g17353, Scf00043.g4930,
Scf00012.g1830, Scf00044.g4997, Scf00407.g17138, Scf00055.g5812, Scf00096.g8276, Scf00314.g15286, Scf00230.g13283, Scf00066.g6534, ctg12124.g26804, Scf00709.g21027, Scf00792.g21803, Scf00408.g17163, Scf00310.g15217, Scf00049.g5424, Scf00064.g6478, Scf00156.g10854, Scf00090.g7920, Scf00016.g2298, Scf00104.g8651, Scf00047.g5266, Scf00123.g9586, Scf00049.g5367, Scf00723.g21157, Scf00180.g11679, Scf00313.g15254,
ctg45213.g28191, Scf01615.g25136, Scf01788.g25351, Scf00487.g18480, Scf00112.g9060, Scf00334.g15689, Scf00058.g6010, Scf00109.g8904, Scf00057.g5967, Scf00305.g15117, Scf00358.g16197, Scf00382.g16667, Scf00138.g10195, Scf00230.g13282, Scf00360.g16239, Scf00014.g2093, Scf01896.g25467, Scf00046.g5192, Scf00020.g2789, Scf00444.g17787, Scf00225.g13119, Scf00239.g13526, Scf01130.g23849, Scf00379.g16617, Scf00424.g17435,
Scf00283.g14607, Scf00649.g20457, Scf00875.g22417, Scf00026.g3367, Scf00471.g18223, ctg15829.g27102, Scf03326.g26193, Scf00014.g2147, Scf00148.g10577, Scf00670.g20678, Scf00314.g15273, Scf00314.g15300, Scf00807.g21929, Scf00031.g3889, Scf00074.g7001, Scf00428.g17501, Scf00350.g16020, Scf00043.g4929, Scf00177.g11588, Scf00002.g463, Scf00330.g15611, Scf00225.g13120, Scf00050.g5463, Scf00117.g9284, Scf00056.g5900,
Scf00275.g14401, Scf00477.g18295, Scf00010.g1703, Scf00663.g20605, Scf00044.g5042, Scf00649.g20452, Scf00007.g1291, Scf00865.g22350, Scf00157.g10923, Scf00120.g9426, Scf01680.g25225, Scf00055.g5804, Scf00208.g12614, Scf00285.g14650, Scf00122.g9534, Scf00209.g12638, Scf00243.g13609, Scf00923.g22746, Scf00015.g2268, Scf00127.g9763, Scf00260.g14020, Scf00961.g22985, Scf00002.g476, Scf00015.g2223, Scf02351.g25797,
Scf00702.g20958, Scf00915.g22694, Scf00222.g13037, Scf00010.g1693, Scf00020.g2857, Scf01790.g25353, Scf00499.g18659, Scf00110.g8954, Scf00469.g18182, Scf01104.g23738, Scf00851.g22256, Scf00159.g11001, Scf01099.g23716, Scf03272.g26181, ctg49125.g28274, Scf00231.g13308, Scf00132.g9969, Scf00786.g21748, Scf00118.g9373, Scf00536.g19149, Scf00745.g21369, Scf00043.g4880, Scf00023.g3160, Scf01255.g24314, Scf00019.g2746,
Scf00090.g7947, Scf00621.g20164, Scf00162.g11116, Scf00674.g20701, Scf00793.g21811, Scf00004.g904, Scf00212.g12746, Scf00214.g12793, Scf00590.g19840, Scf01947.g25512, Scf00069.g6740, Scf00319.g15396, Scf01665.g25205, Scf03524.g26243, Scf00007.g1295, Scf00052.g5636, Scf00083.g7576, Scf00034.g4115, Scf00123.g9604, Scf00012.g1857, Scf03455.g26222, Scf00115.g9195, Scf00055.g5837, Scf00616.g20107, Scf00028.g3618,
Scf00708.g21018, Scf00014.g2145, Scf00280.g14520, Scf00126.g9737, Scf00141.g10322, Scf03725.g26279, Scf00207.g12569, Scf00025.g3336, Scf00012.g1871, Scf00074.g6991, Scf02123.g25664, Scf00745.g21364, Scf00028.g3619, Scf00077.g7188, Scf00846.g22218, Scf00050.g5449, Scf00137.g10164, Scf01427.g24789, Scf01196.g24126, Scf00056.g5910, Scf00789.g21776, Scf00002.g477, Scf00139.g10227, Scf00067.g6594, Scf01256.g24321,
Scf00001.g54, Scf00994.g23168, Scf00109.g8911, Scf00232.g13343, Scf00045.g5089, Scf00118.g9380, Scf00671.g20689, Scf00081.g7418, Scf00940.g22838, Scf02332.g25791, Scf00037.g4427, Scf00047.g5241, Scf00276.g14436, Scf00013.g1975, Scf00004.g778, Scf00694.g20877, Scf00411.g17213, Scf00654.g20501, Scf00108.g8875, Scf00090.g7926, Scf01288.g24414, Scf00167.g11314, Scf00116.g9255, Scf00112.g9051, Scf00611.g20070,
Scf00741.g21327, Scf00035.g4259, Scf00001.g296, Scf01431.g24796, Scf02714.g25987, Scf00854.g22283, Scf00073.g6941, Scf00177.g11589, Scf00210.g12660, Scf00008.g1408, Scf01066.g23557, Scf01198.g24136, Scf04153.g26381, Scf01438.g24816, Scf00191.g12021, Scf00004.g817, Scf00120.g9455, Scf00466.g18131, Scf00171.g11438, Scf00123.g9613, Scf00035.g4266, Scf01706.g25257, Scf00108.g8870, Scf00028.g3576, Scf00056.g5914,
Scf00442.g17755, Scf00555.g19407, Scf00055.g5827, Scf00591.g19854, Scf00208.g12607, Scf00026.g3392, Scf00216.g12883, Scf00101.g8495, Scf00077.g7173, Scf00350.g16021, Scf00001.g217, Scf00869.g22373, Scf00003.g590, Scf00180.g11681, Scf00086.g7710, Scf00089.g7890, Scf00042.g4835, Scf00364.g16322, Scf00122.g9559, Scf00025.g3332, Scf00440.g17724, Scf01066.g23558, Scf00101.g8536, Scf00002.g564, Scf00362.g16292,
Scf00274.g14370, Scf00474.g18264, Scf01139.g23896, Scf00001.g316, Scf00163.g11176, Scf00110.g8953, Scf00079.g7274, Scf00001.g187, Scf00429.g17512, Scf00018.g2516, Scf00453.g17933, Scf00286.g14693, Scf00086.g7674, Scf00037.g4388, Scf00536.g19153, Scf00009.g1479, Scf00442.g17754, Scf00172.g11451, Scf00252.g13839, Scf00118.g9371, Scf00181.g11720, Scf03137.g26137, Scf00049.g5401, Scf00274.g14380, Scf00587.g19805,
Scf00006.g1159, Scf00096.g8260, Scf00406.g17115, Scf00051.g5513, Scf00432.g17564, Scf00009.g1561, Scf00224.g13085, Scf00033.g4030, Scf00524.g19016, Scf00124.g9661, Scf00290.g14787, Scf00100.g8438, Scf00052.g5589, Scf00009.g1573, Scf00025.g3261, Scf00073.g6951, Scf01420.g24770, Scf00024.g3180, Scf00027.g3433, Scf00111.g9014, Scf00256.g13943, ctg39356.g28065, Scf00004.g792, Scf01098.g23710, Scf00031.g3883,
Scf00164.g11212, Scf00031.g3881, Scf01102.g23727, Scf02446.g25851, Scf00910.g22662, Scf00290.g14762, Scf00158.g10961, Scf00184.g11798, Scf00515.g18898, Scf00313.g15257, Scf00800.g21871, Scf01080.g23619, Scf00011.g1742, Scf00028.g3558, Scf00278.g14483, Scf00066.g6546, Scf00007.g1248, Scf00865.g22349, Scf00095.g8192, Scf00057.g5999, Scf00010.g1658, Scf00016.g2382, Scf00141.g10321, Scf00027.g3485, Scf00239.g13525,
Scf00201.g12364, Scf01268.g24355, Scf00032.g3974, Scf00001.g360, Scf00053.g5659, Scf00082.g7458, Scf01399.g24716, Scf00107.g8815, Scf00085.g7635, Scf01119.g23801, Scf00020.g2755, Scf00043.g4959, Scf00313.g15267, Scf00773.g21634, Scf00034.g4192, Scf00015.g2202, Scf00594.g19883, Scf00025.g3329, Scf00021.g2864, Scf00072.g6867, Scf00763.g21531, Scf00229.g13253, Scf00225.g13129, Scf00078.g7206, Scf00862.g22321,
Scf00169.g11389, Scf00127.g9756, Scf00006.g1071, Scf01531.g25008, Scf00968.g23024, Scf01118.g23792, Scf00029.g3717, Scf00625.g20191, Scf00235.g13421, Scf00001.g46, Scf00069.g6733, Scf00631.g20264, Scf00839.g22148, Scf00188.g11944, Scf00093.g8087, Scf00001.g3, Scf00465.g18116, Scf00140.g10256, Scf00019.g2691, Scf00090.g7893, Scf00039.g4610, Scf00042.g4805, Scf00094.g8129, Scf00017.g2433, Scf00028.g3616,
Scf00179.g11641, Scf00205.g12498, Scf00380.g16623, Scf00005.g1035, Scf00038.g4503, Scf00614.g20104, Scf00438.g17681, Scf00109.g8909, Scf00162.g11148, Scf03614.g26260, Scf00410.g17183, Scf00011.g1754, Scf00396.g16936, Scf00431.g17558, Scf00024.g3196, Scf00054.g5782, Scf00048.g5340, Scf00113.g9093, Scf00518.g18938, Scf01278.g24388, Scf03313.g26189, Scf00067.g6646, Scf00248.g13736, Scf00018.g2628, Scf00066.g6562,
Scf00002.g528, Scf00023.g3074, Scf01026.g23336, Scf00055.g5798, Scf00018.g2618, Scf00363.g16321, Scf00254.g13894, Scf00301.g15029, Scf00393.g16871, Scf00355.g16144, Scf00132.g9976, Scf00253.g13843, Scf00002.g438, Scf00025.g3280, Scf00041.g4770, Scf01722.g25276, Scf00169.g11354, Scf00025.g3338, Scf00008.g1384, Scf00043.g4920, Scf00264.g14111, Scf00062.g6302, Scf00087.g7734, Scf00079.g7304, ctg24286.g27550,
Scf00103.g8611, Scf00056.g5913, Scf00226.g13144, Scf00010.g1694, Scf00435.g17634, ctg47882.g28241, Scf00409.g17170, Scf01369.g24642, Scf00123.g9574, Scf00008.g1421, Scf01322.g24506, Scf00081.g7410, Scf00107.g8798, Scf00889.g22509, Scf00036.g4308, Scf00092.g8015, Scf00068.g6661, Scf00303.g15078, Scf00689.g20818, Scf00284.g14631, Scf00013.g2046, Scf01490.g24922, Scf00358.g16200, Scf00004.g828, Scf00096.g8277,
Scf00018.g2571, Scf00353.g16102, Scf00092.g8046, Scf00041.g4735, Scf00021.g2880, Scf00045.g5045, Scf00456.g17999, Scf00150.g10652, Scf00265.g14138, Scf00018.g2635, Scf00007.g1332, Scf00143.g10385, Scf00043.g4958, Scf00161.g11092, Scf00174.g11520, Scf00019.g2655, Scf00780.g21693, Scf00454.g17962, Scf00027.g3521, Scf00267.g14193, Scf00043.g4946, Scf00574.g19649, Scf00496.g18622, Scf00167.g11288, Scf00329.g15594,
Scf00026.g3342, Scf00002.g545, Scf00310.g15218, Scf00048.g5312, Scf00091.g7974, Scf00705.g20987, Scf00565.g19516, Scf00060.g6159, Scf00233.g13362, Scf00244.g13641, Scf00874.g22415, Scf00023.g3155, Scf00062.g6311, Scf00157.g10934, Scf00743.g21344, Scf00162.g11110, Scf00273.g14352, Scf00260.g14038, Scf00155.g10812, Scf00199.g12311, Scf00227.g13167, Scf00010.g1654, Scf00529.g19061, Scf00124.g9643, Scf00151.g10672,
Scf00329.g15587, Scf00104.g8647, Scf00771.g21615, Scf00033.g4079, Scf00044.g4984, Scf00185.g11823, Scf00060.g6213, Scf00002.g501, Scf01317.g24492, Scf00563.g19481, Scf00642.g20386, Scf00010.g1684, Scf00015.g2215, Scf00520.g18969, Scf00865.g22345, Scf00662.g20585, Scf01155.g23976, Scf00161.g11091, Scf00040.g4625, Scf00380.g16621, Scf00029.g3714, Scf00644.g20406, Scf00596.g19894, Scf00013.g1944, Scf01791.g25354,
Scf00717.g21098, Scf00342.g15873, Scf00441.g17730, Scf00845.g22204, Scf00179.g11663, Scf00214.g12805, Scf00274.g14378, Scf00021.g2922, Scf00292.g14807, Scf00131.g9931, Scf00037.g4433, Scf00250.g13780, Scf00040.g4640, Scf00019.g2701, Scf00134.g10063, Scf00033.g4044, Scf01714.g25267, Scf00063.g6396, Scf00130.g9884, Scf00166.g11278, Scf01067.g23564, Scf00009.g1563, Scf01014.g23259, Scf00001.g100, Scf00895.g22560,
Scf00635.g20310, Scf00381.g16656, Scf00211.g12677, Scf00018.g2633, Scf00042.g4834, Scf00380.g16619, Scf00184.g11793, ctg33529.g27890, Scf00013.g2038, Scf00178.g11622, Scf00188.g11926, Scf00019.g2697, Scf00025.g3289, Scf00468.g18180, Scf00358.g16195, Scf00267.g14204, Scf00394.g16887, Scf00103.g8626, Scf00258.g13975, Scf00005.g973, Scf00149.g10589, Scf00009.g1506, Scf00087.g7766, Scf01936.g25501, Scf00083.g7558,
Scf00334.g15690, Scf00031.g3838, Scf00588.g19820, Scf00583.g19751, Scf00029.g3664, Scf00009.g1476, Scf00416.g17307, Scf00618.g20128, Scf00003.g734, Scf00189.g11948, Scf00125.g9673, Scf00261.g14060, Scf00499.g18656, Scf00987.g23139, Scf00001.g156, Scf00150.g10666, Scf00153.g10765, ctg10416.g26625, Scf00082.g7457, Scf00418.g17340, Scf00017.g2502, Scf00001.g341, Scf00720.g21123, Scf01280.g24393, Scf00019.g2661,
Scf00337.g15759, Scf00017.g2447, Scf00034.g4142, Scf00359.g16228, Scf00013.g1984, Scf00002.g445, Scf00043.g4956, Scf00013.g1990, Scf00022.g3028, Scf00269.g14256, Scf00753.g21436, Scf00008.g1420, Scf00294.g14849, Scf00359.g16225, Scf00017.g2418, Scf01490.g24921, Scf00564.g19513, Scf00118.g9386, Scf00583.g19756, Scf00212.g12736, Scf00779.g21672, Scf00490.g18543, Scf00052.g5599
